AMP biosynthesis via salvage pathway in Pseudomonas berkeleyensis

Class: Purine metabolism. Proteins placed by automatic annotation (unreviewed entries).

Sub-pathway: AMP from ADP
Step 1 of 1: adenylate kinase (EC 2.7.4.3). Genes: adk (HS968_19620, A0A7G5DKE9)
  AMP + ATP = 2 ADP [RHEA:12973]

Sub-pathway: AMP from adenine
Step 1 of 1: adenine phosphoribosyltransferase (EC 2.4.2.7). Genes: apt (HS968_12145, A0A7G5DVI3)
  AMP + diphosphate = 5-phospho-alpha-D-ribose 1-diphosphate + adenine [RHEA:16609]
